A KEGG organism pathway
Organism: Methylomonas methanica (Prokaryotes > Bacteria > other Gammaproteobacteria > Methylomonas)
Derived from the reference map by orthology, which does not show that the pathway is active here.

Genes
- Metme_3762: Ribonuclease 3 [K03685; EC 3.1.26.3]
- Metme_0641: Oligoribonuclease [K13288; EC 3.1.-.-]
- Metme_3561: RIO-like kinase [K07178; EC 2.7.11.1]

Name of this pathway: Ribosome biogenesis in eukaryotes - Methylomonas methanica
KEGG pathway mmt03008
Class: Genetic Information Processing > Translation
